Carbohydrate-active enzymes of one genome, by CAZy family (JGI protein ids).
Glycoside Hydrolases (GH) in 69 proteins; GlycosylTransferases (GT) in 111 proteins; Carbohydrate Esterases (CE) in 2 proteins; Auxiliary Activitys (AA) in 3 proteins; Carbohydrate-Binding Modules (CBM) in 41 proteins

GH1
  28413
GH2
  262343
  263381
GH5
  23753
GH5+CBM43
  13556
GH9
  264646
GH10
  268987
GH16
  264005
  35711
  21104
  3105
  263937
  262361
GH18
  268966
  262247
  261660
  264601
  262517
  262645
  263297
  264903
  263859
  268366
  261895
  264602
  262153
  262025
  263622
GH19
  264582
  23700
  264576
  263184
  264577
  263096
  2647
GH26
  21346
GH30
  264891
GH31
  37127
  41300
GH36
  31661
  261491
GH38
  20349
  263310
GH43
  14637
GH47
  34968
  30950
  40232
  268640
GH55
  10885
GH63
  25254
GH72
  9498
GH78
  21697
  3331
  11367
  22108
GH81
  1554
GH125
  8322
GH161
  25518
  22483
GH168
  10055
  7216
GH188
  2483
GH195
  11093
  25456
  11098
GHnc
  10867
GT1
  269844
  17966
  972
GT2
  263301
  27836
  262151
  269159
  16378
  262146
  263298
  28825
  33330
GT4
  181
  22931
  269819
  38775
  14374
  6820
  4729
  29139
  263193
GT7
  262632
GT8
  7435
GT10
  5510
  263057
  269403
GT13
  1600
GT20
  261448
  12729
  31108
GT22
  262459
  268486
  269121
  25444
GT27
  32016
GT28
  264314
  263200
  264013
GT31
  24627
  261140
  25320
  10774
  269773
  5034
GT32
  10498
  269335
  10395
  264837
  261181
  264481
  21078
GT33
  14643
GT41
  264441
  7649
  264240
GT48
  12695
GT49
  1086
  22841
GT50
  42624
GT57
  263534
  262510
GT58
  34773
GT60
  22370
  34100
  4441
  21947
  262792
  8489
  261550
  261863
GT64
  270115
  263396
GT66
  4160
  261710
GT74+GT2
  4660
GT77
  7048
GT114
  7102
GT117
  1214
GTnc
  25382
  1010
  22472
  21863
  21617
  23540
  1042
  25803
  9861
  11187
  25576
  1727
  11282
  10497
  22776
  5898
  4512
  25557
  4159
  10831
  4525
  8586
  3286
  5961
  24685
  25351
  20944
  25905
  10837
  25537
  10391
GTnc+GTnc
  2587
CE4
  263642
CE9
  37041
AA2
  37054
AA15+CBM96+CBM96+CBM96+CBM96
  25449
AA15+GH18+CBM14+CBM14
  11963
CBM14
  6372
  22237
CBM14+CBM14
  22215
CBM14+CBM14+CBM14
  5857
  22908
CBM14+CBM96+CBMnc
  22708
CBM14+CBMnc+CBM96
  22855
CBM14+GH18
  263097
CBM14+GH18+CBMnc+CBM96
  6636
CBM18
  268516
CBM35
  24417
CBM38
  11743
CBM48
  22399
CBM73
  21586
CBM96
  25591
  2530
  25623
  23419
  2594
  268234
CBM108+CBM108
  25844
  21170
  25847
CBM108+CBM14+CBM14
  25842
CBM108+CBM47+CBM47
  11897
CBMnc
  25594
CBMnc+CBM96
  21085
  7092

This is Thalassiosira pseudonana CCMP 1335 (Thaps3).